# Vitamin digestion and absorption - Caenorhabditis elegans (nematode)
KEGG pathway cel04977
Organism: Caenorhabditis elegans (nematode) (Eukaryotes > Animals > other Ecdysozoa > Nematodes)
Genes are placed on KEGG's reference pathway by orthology. The organism may not use every step.
Class: Organismal Systems > Digestive system

Vitamins are a diverse and chemically unrelated group of organic substances that share a common feature of being essential for normal health and well-being. They catalyze numerous biochemical reactions. Because humans and other mammals cannot synthesize these compounds (except for some synthesis of niacin), they must obtain them from exogenous sources via intestinal absorption. Vitamins are classified based on their solubility in water or fat. Most of the water-soluble vitamins are transported across the small intestinal membrane by carrier-mediated mechanisms, but vitamin B12, cobalamin, is transported by a receptor-mediated mechanism. Intestinal absorption of fat-soluble vitamins requires all of the processes needed for fat absorption. After digestion, these vitamins and the products of pancreatic hydrolysis of triglycerides (TG) are emulsified by bile salts to form mixed micelles which are taken up by intestinal enterocytes and incorporated into chylomicrons (CM). CM are then secreted into the lymphatic system, and finally moves into the plasma.

Interactions and regulation (reference wiring, genes placed by orthology)
- Cyanocobalamin/Methylcobalamin/Cobamide coenzyme binds cubn-1.
- Cyanocobalamin/Methylcobalamin/Cobamide coenzyme binds cblc-1.

Genes
- folt-1 (CELE_C06H2.4): Folate transporter 1 [K14610]
- cft-1 (CELE_C18C4.2): Cystic Fibrosis Transmembrane conductance regulator homolog [K05665; EC 7.6.2.3]
- folt-3 (CELE_C50E3.16): Folate-like transporter 3 [K14610]
- pmp-3 (CELE_C54G10.3): ATP-binding cassette sub-family D member 4 [K05678; EC 7.6.2.8]
- folt-2 (CELE_F37B4.7): Folate-like transporter 2 [K14610]
- mrp-2 (CELE_F57C12.4): Multidrug resistance-associated protein 1 [K05665; EC 7.6.2.3]
- mrp-1 (CELE_F57C12.5): Multidrug resistance-associated protein 1 [K05665; EC 7.6.2.3]
- pmp-5 (CELE_T10H9.5): ABC transporter domain-containing protein [K05678; EC 7.6.2.8]
- rft-2 (CELE_Y47D7A.14): Riboflavin transporter rft-2 [K14620]
- rft-1 (CELE_Y47D7A.16): Riboflavin transporter rft-1 [K14620]
- cubn-1 (CELE_ZC116.3): Cubilin homolog [K14616]
- cblc-1 (CELE_ZK546.17): MMACHC-like protein [K14618; EC 1.16.1.6, 2.5.1.151]
